Steroid hormone biosynthesis in unclassified Christensenellaceae-Catabacteriaceae (metagenomic species pangenome msp_0314)
Subsystem of Gut microbiome atlas model msp_0314, a genome-scale metabolic model of unclassified Christensenellaceae-Catabacteriaceae (metagenomic species pangenome msp_0314). It holds 4 reactions.
The model file names no subsystems; reactions are grouped by the subsystem or pathway that their identifiers have in BiGG, VMH, KEGG or MetaCyc, so a group may be only a fragment of its pathway.

reaction | equation | compartment | EC | gene rule | PMID
Cortolone:NAD+ oxidoreductase | NADH + H+ + Urocortisone => NAD + Cortolone | cytosol | 1.1.1.53 | - | -
Cortol:NAD+ oxidoreductase | NADH + H+ + Urocortisol => NAD + Cortol | cytosol | 1.1.1.53 | - | -
3alpha,20alpha,21-Trihydroxy-5beta-pregnane-11-one:NAD+ | NADH + H+ + 5beta-Pregnane-3alpha,21-diol-11,20-dione => NAD + 3alpha,20alpha,21-Trihydroxy-5beta-pregnane-11-one | cytosol | 1.1.1.53 | - | -
Pregnanediol:NAD+ oxidoreductase | NADH + H+ + 3alpha-Hydroxy-5beta-pregnane-20-one => NAD + Diol | cytosol | 1.1.1.53 | - | -